Alpha-ribazole biosynthesis in Reichenbachiella agariperforans

Class: Nucleoside biosynthesis. Proteins placed by automatic annotation (unreviewed entries).

Sub-pathway: alpha-ribazole from 5,6-dimethylbenzimidazole
Step 1 of 2: nicotinate-nucleotide--dimethylbenzimidazole phosphoribosyltransferase (EC 2.4.2.21). Genes: cobT (SAMN04488028_105151, A0A1M6STV6)
  5,6-dimethylbenzimidazole + nicotinate beta-D-ribonucleotide = alpha-ribazole 5'-phosphate + nicotinate + H(+) [RHEA:11196]
